# Starch and sucrose metabolism - Emergencia sp. JLR.KK010
KEGG pathway emj00500
Organism: Emergencia sp. JLR.KK010 (Prokaryotes > Bacteria > Clostridia > Emergencia)
The steps and any description are KEGG's general ones. This genome's genes are matched to them by orthology.
Only part of this genome's gene assignments is listed here.
Class: Metabolism > Carbohydrate metabolism

## Reactions
Cellulose => Cellodextrin. Cellulose + H2O <=> Cellulose + Cellodextrin (R11307, EC 3.2.1.4). Catalysed by endoglucanase: V1225_08035.
Cellodextrin <=> Cellobiose (R11308, EC 3.2.1.4). Catalysed by endoglucanase: V1225_08035.
